Heparin biosynthesis in Orthonyx spaldingii

Class: Glycan metabolism. Proteins placed by automatic annotation (unreviewed entries).

Member: heparosan-N-sulfate-glucuronate 5-epimerase (EC 5.1.3.17). Genes: Glce (ORTSPA_R10247, A0A7K8GJV2)
  [heparosan-N-sulfate](n) = [heparan-N-sulfate](n) [RHEA:20197]
Member: [heparan sulfate]-glucosamine N-sulfotransferase (EC 2.8.2.8). Genes: Ndst1 (ORTSPA_R11685, A0A7K8G6W1)
  alpha-D-glucosaminyl-[heparan sulfate](n) + 3'-phosphoadenylyl sulfate = N-sulfo-alpha-D-glucosaminyl-[heparan sulfate](n) + adenosine 3',5'-bisphosphate + 2 H(+) [RHEA:21980]
Other members. Genes: Ndst2 (ORTSPA_R13637, A0A7K8GJQ8)
